O-Antigen nucleotide sugar biosynthesis - Rhodamnia argentea (silver malletwood)
KEGG pathway rarg00541
Organism: Rhodamnia argentea (silver malletwood) (Eukaryotes > Plants > Eudicots > Myrtle family)
Genes are placed on KEGG's reference pathway by orthology. The organism may not use every step.
Class: Metabolism > Glycan biosynthesis and metabolism

UDP-L-Rha biosynthesis, UDP-Glc => UDP-L-Rha (module M01021, complete in this genome):
(1) UDP-glucose => UDP-4-dehydro-6-deoxy-D-glucose. UDP-glucose <=> UDP-4-dehydro-6-deoxy-D-glucose + H2O (R00293, EC 4.2.1.76). Catalysed by UDP-glucose 4,6-dehydratase: 115737275, 115746867, 115756469.
(2) UDP-4-dehydro-6-deoxy-D-glucose <=> UDP-4-keto-rhamnose (R08704, EC 1.1.1.-, 5.1.3.-). Catalysed by 3,5-epimerase/4-reductase: 115736972.
(3) UDP-4-keto-rhamnose => UDP-L-rhamnose. UDP-4-keto-rhamnose + NADPH + H+ <=> UDP-L-rhamnose + NADP+ (R08705, EC 1.1.1.-). Catalysed by 3,5-epimerase/4-reductase: 115736972.

GDP-L-Fuc biosynthesis, GDP-Man => GDP-L-Fuc (module M01016, complete in this genome):
(1) GDP-mannose => GDP-4-dehydro-6-deoxy-D-mannose. GDP-mannose <=> GDP-4-dehydro-6-deoxy-D-mannose + H2O (R00888, EC 4.2.1.47). Catalysed by GDPmannose 4,6-dehydratase: 115728630, 115728903, 115732484, 115732785, 115741152, 115741343, 115752641, 125312970.
(2) GDP-4-dehydro-6-deoxy-D-mannose => GDP-L-fucose. GDP-L-fucose + NADP+ <=> GDP-4-dehydro-6-deoxy-D-mannose + NADPH + H+ (R05692, EC 1.1.1.271). Catalysed by GDP-L-fucose synthase: 115736146.

CMP-KDO biosynthesis, ribulose-5P => CMP-KDO (module M00063, partly present):
(1) D-Ribulose 5-phosphate <=> D-Arabinose 5-phosphate. D-Arabinose 5-phosphate <=> D-Ribulose 5-phosphate (R01530, EC 5.3.1.13). Catalysed by arabinose-5-phosphate isomerase: 115749705.
(2) D-Arabinose 5-phosphate => 3-Deoxy-D-manno-octulosonate 8-phosphate. 3-Deoxy-D-manno-octulosonate 8-phosphate + Orthophosphate <=> Phosphoenolpyruvate + D-Arabinose 5-phosphate + H2O (R03254, EC 2.5.1.55). Catalysed by 2-dehydro-3-deoxyphosphooctonate aldolase (KDO 8-P synthase): 115752449.
(3) 3-Deoxy-D-manno-octulosonate 8-phosphate => 3-Deoxy-D-manno-octulosonate. Reaction R03350. No gene is listed for this step.
(4) 3-Deoxy-D-manno-octulosonate => CMP-3-deoxy-D-manno-octulosonate. CTP + 3-Deoxy-D-manno-octulosonate <=> Diphosphate + CMP-3-deoxy-D-manno-octulosonate (R03351, EC 2.7.7.38). Catalysed by 3-deoxy-manno-octulosonate cytidylyltransferase (CMP-KDO synthetase): 115726277.

Further reactions:
  UDP-glucose => UDP-glucuronate. UDP-glucose + H2O + 2 NAD+ <=> UDP-glucuronate + 2 NADH + 2 H+ (R00286, EC 1.1.1.22). Catalysed by UDPglucose 6-dehydrogenase: 115734926, 115749118, 115752877.
  D-Mannose 1-phosphate <=> GDP-mannose. GTP + D-Mannose 1-phosphate <=> Diphosphate + GDP-mannose (R00885, EC 2.7.7.13). Catalysed by mannose-1-phosphate guanylyltransferase: 115730085, 115734750, 115738078, 115743723, 115757504, 125316138.
  Ferricytochrome b5 => Ferrocytochrome b5. NADH + 2 Ferricytochrome b5 <=> NAD+ + 2 Ferrocytochrome b5 + H+ (R00100, EC 1.6.2.2). Catalysed by cytochrome-b5 reductase: 115734231, 115737714, 115751581, 115754938.
  D-Glucose 1-phosphate <=> UDP-glucose. UTP + D-Glucose 1-phosphate <=> Diphosphate + UDP-glucose (R00289, EC 2.7.7.64, 2.7.7.9). Catalysed by UTP--glucose-1-phosphate uridylyltransferase: 115734167, 115755555; UDP-sugar pyrophosphorylase: 115738167; UTP---glucose-1-phosphate uridylyltransferase: 115748161.
  N-Acetyl-alpha-D-glucosamine 1-phosphate => UDP-N-acetyl-alpha-D-glucosamine. UTP + N-Acetyl-alpha-D-glucosamine 1-phosphate <=> Diphosphate + UDP-N-acetyl-alpha-D-glucosamine (R00416, EC 2.7.7.23). Catalysed by UDP-N-acetylglucosamine/UDP-N-acetylgalactosamine diphosphorylase: 115754972.

Modules complete in this genome:
  GDP-L-Fuc biosynthesis, GDP-Man => GDP-L-Fuc (M01016)
  UDP-L-Rha biosynthesis, UDP-Glc => UDP-L-Rha (M01021)
